Lipid metabolism > glycerolipid biosynthesis > phosphatidate > plastidial phosphatidate biosynthesis
Panicum hallii, MapMan bin assignment (PLAZA 5.0)

Identifier: 5.2.1.1
Parent bin: Lipid metabolism > glycerolipid biosynthesis > phosphatidate
Child terms with annotated genes: Lipid metabolism > glycerolipid biosynthesis > phosphatidate > plastidial phosphatidate biosynthesis > dihydroxyacetone phosphate reductase (SFD1) (1); Lipid metabolism > glycerolipid biosynthesis > phosphatidate > plastidial phosphatidate biosynthesis > glycerol-3-phosphate acyltransferase (ATS1) (1); Lipid metabolism > glycerolipid biosynthesis > phosphatidate > plastidial phosphatidate biosynthesis > lysophosphatidate acyltransferase (ATS2) (1)

Lipid metabolism > glycerolipid biosynthesis > phosphatidate > plastidial phosphatidate biosynthesis > dihydroxyacetone phosphate reductase (SFD1) (1):
- Pahal.2G086500

Lipid metabolism > glycerolipid biosynthesis > phosphatidate > plastidial phosphatidate biosynthesis > glycerol-3-phosphate acyltransferase (ATS1) (1):
- Pahal.9G368100

Lipid metabolism > glycerolipid biosynthesis > phosphatidate > plastidial phosphatidate biosynthesis > lysophosphatidate acyltransferase (ATS2) (1):
- Pahal.9G205700
